Gut microbiome atlas model msp_1278: Pentose phosphate pathway
Organism: unclassified Mediterranea (metagenomic species pangenome msp_1278)
15 reactions.
The model file names no subsystems; reactions are grouped by the subsystem or pathway that their identifiers have in BiGG, VMH, KEGG or MetaCyc, so a group may be only a fragment of its pathway.

1. ATP:D-ribose 5-phosphotransferase (rxn00772), EC 2.7.1.15
   ATP + D-Ribose → ADP + ribose-5-phosphate  (cytosol)

2. ATP:D-ribose-5-phosphate pyrophosphotransferase (rxn00770), EC 2.7.6.1
   ATP + ribose-5-phosphate → AMP + PRPP  (cytosol)

3. D-Ribose-5-phosphate ketol-isomerase (rxn00777), EC 5.3.1.6
   ribose-5-phosphate ⇌ D-Ribulose5-phosphate  (cytosol)

4. D-Ribulose-5-phosphate 3-epimerase (rxn01116), EC 5.1.3.1
   D-Ribulose5-phosphate ⇌ D-Xylulose5-phosphate  (cytosol)

5. D-Ribose 1,5-phosphomutase (rxn00778), EC 5.4.2.2, 5.4.2.7
   Ribose 1-phosphate ⇌ ribose-5-phosphate  (cytosol)

6. D-gluconate hydro-lyase (rxn01121), EC 4.2.1.39
   GLCN → H2O + 2-keto-3-deoxygluconate  (cytosol)

7. ATP:2-dehydro-3-deoxy-D-gluconate 6-phosphotransferase (rxn01123), EC 2.7.1.45
   ATP + 2-keto-3-deoxygluconate → ADP + 2-Keto-3-deoxy-6-phosphogluconate  (cytosol)

8. 2-dehydro-3-deoxy-D-gluconate-6-phosphate (rxn03884), EC 4.1.2.14
   2-Keto-3-deoxy-6-phosphogluconate ⇌ Pyruvate + Glyceraldehyde3-phosphate  (cytosol)

9. 2-Deoxy-D-ribose-5-phosphate acetaldehyde-lyase (rxn00784), EC 4.1.2.4
   deoxyribose-5-phosphate ⇌ Acetaldehyde + Glyceraldehyde3-phosphate  (cytosol)

10. Sedoheptulose-7-phosphate:D-glyceraldehyde-3-phosphate (rxn01200), EC 2.2.1.1
   Glyceraldehyde3-phosphate + Sedoheptulose7-phosphate → ribose-5-phosphate + D-Xylulose5-phosphate  (cytosol)

11. beta-D-Glucose-6-phosphate:NADP+ 1-oxoreductase (rxn01975), EC 1.1.1.49
   NADP + beta-D-Glucose 6-phosphate ⇌ NADPH + H+ + 6-phospho-D-glucono-1-5-lactone  (cytosol)

12. 6-Phospho-D-glucono-1,5-lactone lactonohydrolase (rxn01476), EC 3.1.1.31
   H2O + 6-phospho-D-glucono-1-5-lactone → H+ + 6-Phospho-D-gluconate  (cytosol)

13. 2-Deoxy-D-ribose 1-phosphate 1,5-phosphomutase (rxn01986), EC 5.4.2.7
   deoxyribose-1-phosphate ⇌ deoxyribose-5-phosphate  (cytosol)

14. Deoxyribokinase (rxn01987), EC 2.7.1.15
   ADP + deoxyribose-5-phosphate ⇌ ATP + Thyminose  (cytosol)

15. glycerate kinase (rxn08647), EC 2.7.1.31
   ATP + Glycerate → ADP + 2-Phospho-D-glycerate  (cytosol)